Glycosphingolipid biosynthesis-lacto and neolacto series in Caenorhabditis elegans
Subsystem of Worm-GEM, a genome-scale metabolic model of Caenorhabditis elegans, version 2.1.0. It holds 37 reactions and 9 genes.

- LacCer pool + UDP-N-acetylglucosamine → H+ + lc3Cer + UDP in the cytosol. UDP-GlcNAc:betaGal beta-1,3-N-acetylglucosaminyltransferase (LacCer pool) (EC 2.4.1.206), encoded by bre-5.
- lc3Cer + UDP-galactose → H+ + lc4Cer + UDP in the cytosol. N-acetyl-beta-D-glucosaminide beta-(1,3)-galactosyltransferase (lc3Cer) (EC 2.4.1.86), encoded by bre-5 or bus-17 or B0024.15.
- GDP-L-fucose + lc4Cer → fuc-Lc4Cer + GDP + H+ in the cytosol. 3-galactosyl-N-acetylglucosaminide 4-alpha-L-fucosyltransferase (GDP-L-fucose) (EC 2.4.1.65), encoded by fut-4 or fut-1.
- GDP-L-fucose + lc4Cer → GDP + H+ + IV2Fuc-Lc4Cer in the cytosol. type 1 galactoside alpha-(1,2)-fucosyltransferase (GDP-L-fucose) (EC 2.4.1.69), encoded by B0205.4.
- GDP-L-fucose + IV2Fuc-Lc4Cer → GDP + H+ + IV2Fuc,III4Fuc-Lc4Cer in the cytosol. 3-galactosyl-N-acetylglucosaminide 4-alpha-L-fucosyltransferase (GDP-L-fucose) (EC 2.4.1.65), encoded by fut-4 or fut-1.
- lc3Cer + UDP-galactose → H+ + paragloboside + UDP in the cytosol. beta-1,4-galactosyltransferase (lc3Cer) (EC 2.4.1.-), encoded by bre-4.
- GDP-L-fucose + paragloboside → GDP + H+ + IV2Fuc-nLc4Cer in the cytosol. type 1 galactoside alpha-(1,2)-fucosyltransferase (GDP-L-fucose) (EC 2.4.1.69), encoded by B0205.4.
- GDP-L-fucose + IV2Fuc-nLc4Cer → GDP + H+ + III3,IV2Fuc-nLc4Cer in the cytosol. 4-galactosyl-N-acetylglucosaminide 3-alpha-L-fucosyltransferase (GDP-L-fucose) (EC 2.4.1.152, 2.4.1.-), encoded by fut-1 or fut-4.
- GDP-L-fucose + paragloboside → GDP + H+ + III3Fuc-nLc4Cer in the cytosol. 4-galactosyl-N-acetylglucosaminide 3-alpha-L-fucosyltransferase (GDP-L-fucose) (EC 2.4.1.152, 2.4.1.65, 2.4.1.-), encoded by fut-4 or fut-1.
- paragloboside + UDP-N-acetylglucosamine → H+ + nLc5Cer + UDP in the cytosol. N-acetyllactosaminide beta-1,3-N-acetylglucosaminyltransferase (paragloboside) (EC 2.4.1.149, 2.4.1.-), encoded by bre-5.
- nLc5Cer + UDP-galactose → H+ + nLc6Cer + UDP in the cytosol. beta-1,4-galactosyltransferase (nLc5Cer) (EC 2.4.1.-), encoded by bre-4.
- nLc6Cer + UDP-N-acetylglucosamine → H+ + nLc7Cer + UDP in the cytosol. N-acetyllactosaminide beta-1,3-N-acetylglucosaminyltransferase (nLc6Cer) (EC 2.4.1.149, 2.4.1.-), encoded by bre-5 or bgnt-1.1.
- nLc7Cer + UDP-galactose → H+ + nLc8Cer + UDP in the cytosol. UDP-GlcNAc:betaGal beta-1,3-N-acetylglucosaminyltransferase (nLc7Cer) (EC 2.4.1.-), encoded by bre-5.
- GDP-L-fucose + nLc8Cer → G00084 + GDP + H+ in the cytosol. 4-galactosyl-N-acetylglucosaminide 3-alpha-L-fucosyltransferase (GDP-L-fucose) (EC 2.4.1.152, 2.4.1.65, 2.4.1.-), encoded by fut-4 or fut-1.
- G00084 + GDP-L-fucose → G00085 + GDP + H+ in the cytosol. 4-galactosyl-N-acetylglucosaminide 3-alpha-L-fucosyltransferase (G00084) (EC 2.4.1.152, 2.4.1.65, 2.4.1.-), encoded by fut-4 or fut-1.
- G00085 + GDP-L-fucose → G00086 + GDP + H+ in the cytosol. 4-galactosyl-N-acetylglucosaminide 3-alpha-L-fucosyltransferase (G00085) (EC 2.4.1.152, 2.4.1.65, 2.4.1.-), encoded by fut-4 or fut-1.
- GDP-L-fucose + nLc6Cer → GDP + H+ + V3Fuc-nLc6Cer in the cytosol. 4-galactosyl-N-acetylglucosaminide 3-alpha-L-fucosyltransferase (GDP-L-fucose) (EC 2.4.1.152, 2.4.1.65, 2.4.1.-), encoded by fut-4 or fut-1.
- GDP-L-fucose + V3Fuc-nLc6Cer → GDP + H+ + V3Fuc,III3Fuc-nLc6Cer in the cytosol. 4-galactosyl-N-acetylglucosaminide 3-alpha-L-fucosyltransferase (GDP-L-fucose) (EC 2.4.1.152, 2.4.1.65, 2.4.1.-), encoded by fut-4 or fut-1.
- GDP-L-fucose + nLc6Cer → GDP + H+ + VI2Fuc-nLc6 in the cytosol. type 1 galactoside alpha-(1,2)-fucosyltransferase (GDP-L-fucose) (EC 2.4.1.69), encoded by B0205.4.
- GDP-L-fucose + VI2Fuc-nLc6 → G00081 + GDP + H+ in the cytosol. 4-galactosyl-N-acetylglucosaminide 3-alpha-L-fucosyltransferase (GDP-L-fucose) (EC 2.4.1.152, 2.4.1.65, 2.4.1.-), encoded by fut-4 or fut-1.
- G00081 + GDP-L-fucose → G00082 + GDP + H+ in the cytosol. 4-galactosyl-N-acetylglucosaminide 3-alpha-L-fucosyltransferase (G00081) (EC 2.4.1.152, 2.4.1.65, 2.4.1.-), encoded by fut-4 or fut-1.
- nLc6Cer + UDP-N-acetylglucosamine → G00077 + H+ + UDP in the cytosol. glucosaminyl (N-acetyl) transferase 2 (I blood group) (nLc6Cer) (EC 2.4.1.150), encoded by gly-15.
- G00077 + UDP-galactose → H+ + iso-nLc8Cer + UDP in the cytosol. G00077 to iso-nLc8Cer conversion (EC 2.4.1.-), no gene assigned.
- GDP-L-fucose + iso-nLc8Cer → GDP + H+ + monofucosyllactoisooctaosylceramide in the cytosol. type 1 galactoside alpha-(1,2)-fucosyltransferase (GDP-L-fucose) (EC 2.4.1.69), encoded by B0205.4.
- GDP-L-fucose + monofucosyllactoisooctaosylceramide → G00079 + GDP + H+ in the cytosol. type 1 galactoside alpha-(1,2)-fucosyltransferase (GDP-L-fucose) (EC 2.4.1.69), encoded by B0205.4.
- GDP-L-fucose + nLc6Cer → GDP + H+ + III3Fuc-nLc6Cer in the cytosol. 4-galactosyl-N-acetylglucosaminide 3-alpha-L-fucosyltransferase (GDP-L-fucose) (EC 2.4.1.152, 2.4.1.65, 2.4.1.-), encoded by fut-4 or fut-1.
- G00040 + GDP + H+ ⇌ GDP-L-fucose + type I B glycolipid in the cytosol. 3-galactosyl-N-acetylglucosaminide 4-alpha-L-fucosyltransferase (G00040) (EC 2.4.1.65), encoded by fut-4 or fut-1.
- 3-isoLM1 + GDP-L-fucose → fuc-3-isoLM1 + GDP + H+ in the cytosol. 3-galactosyl-N-acetylglucosaminide 4-alpha-L-fucosyltransferase (3-isoLM1) (EC 2.4.1.65), encoded by fut-4 or fut-1.
- G00038 + GDP-L-fucose → GDP + H+ + type I B glycolipid in the cytosol. Galactoside alpha-1,2-L-fucosyltransferase (EC 2.4.1.69), encoded by B0205.4.
- GDP-L-fucose + type I A glycolipid → fucacgalfucgalacglcgalgluside heparan sulfate + GDP + H+ in the cytosol. 3-galactosyl-N-acetylglucosaminide 4-alpha-L-fucosyltransferase (GDP-L-fucose) (EC 2.4.1.65), encoded by fut-4 or fut-1.
- GDP-L-fucose + sialyl-3-paragloboside → GDP + H+ + IV3NeuAc,III3Fuc-nLc4Cer in the cytosol. 4-galactosyl-N-acetylglucosaminide 3-alpha-L-fucosyltransferase (GDP-L-fucose) (EC 2.4.1.152, 2.4.1.-), encoded by fut-1 or fut-4.
- GDP-L-fucose + nLc5Cer(G00051) → GDP + H+ + type II B antigen in the cytosol. type 1 galactoside alpha-(1,2)-fucosyltransferase (GDP-L-fucose) (EC 2.4.1.69), encoded by B0205.4.
- G00057 + GDP-L-fucose → GDP + H+ + type III H glycolipid in the cytosol. type 1 galactoside alpha-(1,2)-fucosyltransferase (G00057) (EC 2.4.1.69), encoded by B0205.4.
- G00073 + GDP-L-fucose → G00074 + GDP + H+ in the cytosol. type 1 galactoside alpha-(1,2)-fucosyltransferase (G00073) (EC 2.4.1.69), encoded by B0205.4.
- type II A antigen + UDP-galactose → G00057 + H+ + UDP in the cytosol. type II A antigen to G00057 conversion (EC 2.4.1.-), no gene assigned.
- G00072 + UDP-galactose → G00073 + H+ + UDP in the cytosol. G00072 to G00073 conversion (EC 2.4.1.-), no gene assigned.
- sphingosine + UDP-galactose ⇌ H+ + psychosine + UDP in the cytosol. UDP-alpha-D-galactose:sphingosine 1-beta-galactosyltransferase (EC 2.4.1.23), no gene assigned.